Organism: Halobacterium bonnevillei. Proteins placed by automatic annotation (unreviewed entries).

Sub-pathway: D-glyceraldehyde 3-phosphate and acetaldehyde from 2-deoxy-alpha-D-ribose 1-phosphate
Step 2 of 2: deoxyribose-phosphate aldolase (EC 4.1.2.4). Genes: deoC (GRX66_16950, A0A6B0SK56)
  2-deoxy-D-ribose 5-phosphate = D-glyceraldehyde 3-phosphate + acetaldehyde [RHEA:12821]

Pathway: 2-deoxy-D-ribose 1-phosphate degradation (carbohydrate degradation) in Halobacterium bonnevillei.
